Protein translocation > chloroplast > thylakoid membrane SRP insertion system > membrane insertase (ALB3/ALB4)
Lolium perenne, MapMan bin assignment (PLAZA 5.0)

Identifier: 23.1.7.5
Parent bin: Protein translocation > chloroplast > thylakoid membrane SRP insertion system

Genes assigned to this bin (2):
- V3.Lp_chr3_0G3762
- V3.Lp_chr4_0G1130
